Phosphatidylinositol signaling pathway in Paramormyrops kingsleyae

Class: Signal transduction. Proteins placed by automatic annotation (unreviewed entries).

Member. Genes: ENSPKIG00000015341.1 (A0A3B3T2X9), ENSPKIG00000015660.1 (A0A3B3T3X0)
  1D-myo-inositol 3,4-bisphosphate + H2O = 1D-myo-inositol 3-phosphate + phosphate [RHEA:43388]
Member. Genes: ENSPKIG00000010785.1 (A0A3B3SHA4), ENSPKIG00000012052.1 (A0A3B3SNC2)
  1D-myo-inositol 3,4-bisphosphate + H2O = 1D-myo-inositol 3-phosphate + phosphate [RHEA:43388]
  1D-myo-inositol 1,3,4-trisphosphate + H2O = 1D-myo-inositol 1,3-bisphosphate + phosphate [RHEA:43392]
Member. Genes: ENSPKIG00000010785.1 (A0A3B3SG01), ENSPKIG00000012052.1 (A0A3B3SLY9)
  1D-myo-inositol 1,3,4-trisphosphate + H2O = 1D-myo-inositol 1,3-bisphosphate + phosphate [RHEA:43392]
  1D-myo-inositol 3,4-bisphosphate + H2O = 1D-myo-inositol 3-phosphate + phosphate [RHEA:43388]
